Organism: Bos taurus

Receptors in cell-cell communication lists:
PTPRD: listed by ConnectomeDB2025; inferred from the human pair; PMID 23345436, 25989451
PTPRS: listed by ConnectomeDB2025; inferred from the human pair; PMID 23345436

Ligand: SLITRK2